MapMan bin: Cytoskeleton organisation > microtubular network > microtubule dynamics > microtubule (MT) plus-end-tracking
Species: Cenchrus purpureus
Database: MapMan bin assignment (PLAZA 5.0)
Identifier: 20.1.5.1
Parent bin: Cytoskeleton organisation > microtubular network > microtubule dynamics
Child terms with annotated genes: Cytoskeleton organisation > microtubular network > microtubule dynamics > microtubule (MT) plus-end-tracking > MT plus-end-tracking protein (EB1) (6); Cytoskeleton organisation > microtubular network > microtubule dynamics > microtubule (MT) plus-end-tracking > MT plus-end-tracking protein (GPT) (1); Cytoskeleton organisation > microtubular network > microtubule dynamics > microtubule (MT) plus-end-tracking > MT plus-end-tracking protein (SPR1) (12)

Cytoskeleton organisation > microtubular network > microtubule dynamics > microtubule (MT) plus-end-tracking > MT plus-end-tracking protein (EB1) (6):
- GWHGAORA021076
- GWHGAORA021107
- GWHGAORA028662
- GWHGAORA028663
- GWHGAORA052135
- GWHGAORA063335

Cytoskeleton organisation > microtubular network > microtubule dynamics > microtubule (MT) plus-end-tracking > MT plus-end-tracking protein (GPT) (1):
- GWHGAORA049008

Cytoskeleton organisation > microtubular network > microtubule dynamics > microtubule (MT) plus-end-tracking > MT plus-end-tracking protein (SPR1) (12):
GWHGAORA003976 GWHGAORA013708 GWHGAORA013728 GWHGAORA021744 GWHGAORA021758 GWHGAORA027921 GWHGAORA035294 GWHGAORA038916 GWHGAORA038923 GWHGAORA045316 GWHGAORA056350 GWHGAORA062765
